L-proline degradation into L-glutamate in Micromonospora rhizosphaerae

Class: Amino-acid degradation. Proteins placed by automatic annotation (unreviewed entries).

Sub-pathway: L-glutamate from L-proline
Step 1 of 2: proline dehydrogenase (EC 1.5.5.2). Genes: GA0070624_0282 (A0A1C6RA11)
  L-proline + a quinone = (S)-1-pyrroline-5-carboxylate + a quinol + H(+) [RHEA:23784]
Step 2 of 2: L-glutamate gamma-semialdehyde dehydrogenase (EC 1.2.1.88). Genes: GA0070624_1858 (A0A1C6RRM6)
  L-glutamate 5-semialdehyde + NAD(+) + H2O = L-glutamate + NADH + 2 H(+) [RHEA:30235]
